EMBL GEMs Cellvibrio mixtus subsp mixtus J3 8: Glycolysis / Gluconeogenesis
Organism: Cellvibrio mixtus subsp mixtus J3 8
19 reactions and 25 genes.
The model file names no subsystems; reactions are grouped by the subsystem or pathway that their identifiers have in BiGG, VMH, KEGG or MetaCyc, so a group may be only a fragment of its pathway.

reaction | equation | compartment | EC | gene rule | PMID
ALCD2y: Alcohol dehydrogenase (ethanol, NADP) | Ethanol + Nicotinamide adenine dinucleotide phosphate <-> Acetaldehyde + H+ + Nicotinamide adenine dinucleotide phosphate - reduced | cytosol | 1.1.1.1, 1.1.1.184, 1.1.1.2 | WP_039912862.1 | -
ENO: Enolase | D-Glycerate 2-phosphate <-> H2O + Phosphoenolpyruvate | cytosol | 4.2.1.11 | WP_039913383.1 | -
PYK: Pyruvate kinase | ADP + H+ + Phosphoenolpyruvate -> ATP + Pyruvate | cytosol | 2.7.1.40 | WP_039916334.1 or WP_052417372.1 | -
PDH: Pyruvate dehydrogenase | Coenzyme A + Nicotinamide adenine dinucleotide + Pyruvate -> Acetyl-CoA + CO2 + Nicotinamide adenine dinucleotide - reduced | cytosol | 2.3.1.12 | WP_039911956.1 and WP_039911957.1 and WP_039914115.1 | -
FBA: Fructose-bisphosphate aldolase | D-Fructose 1,6-bisphosphate <-> Dihydroxyacetone phosphate + Glyceraldehyde 3-phosphate | cytosol | 4.1.2.13 | WP_052417602.1 | -
TPI: Triose-phosphate isomerase | Dihydroxyacetone phosphate <-> Glyceraldehyde 3-phosphate | cytosol | 5.3.1.1 | WP_039916801.1 or WP_084127862.1 | -
F6PA: Fructose 6-phosphate aldolase | D-Fructose 6-phosphate <-> Dihydroxyacetone + Glyceraldehyde 3-phosphate | cytosol | 4.1.2 | - | -
GAPD: Glyceraldehyde-3-phosphate dehydrogenase | Glyceraldehyde 3-phosphate + Nicotinamide adenine dinucleotide + Phosphate <-> 3-Phospho-D-glyceroyl phosphate + H+ + Nicotinamide adenine dinucleotide - reduced | cytosol | 1.2.1.59 | WP_039916336.1 | -
PGK: Phosphoglycerate kinase | 3-Phospho-D-glycerate + ATP <-> 3-Phospho-D-glyceroyl phosphate + ADP | cytosol | 2.7.2.3 | WP_039912275.1 or WP_039916801.1 | -
FBP: Fructose-bisphosphatase | D-Fructose 1,6-bisphosphate + H2O -> D-Fructose 6-phosphate + Phosphate | cytosol | 3.1.3.11 | WP_039916797.1 | -
PGI: Glucose-6-phosphate isomerase | D-Glucose 6-phosphate <-> D-Fructose 6-phosphate | cytosol | 5.3.1.9 | WP_039916341.1 | -
PGM: Phosphoglycerate mutase | D-Glycerate 2-phosphate <-> 3-Phospho-D-glycerate | cytosol | 5.4.2.12 | WP_039917726.1 or WP_039918058.1 | -
G6PP: Glucose-6-phosphate phosphatase | D-Glucose 6-phosphate + H2O -> D-Glucose + Phosphate | cytosol | 3.1.3.9 | WP_039914029.1 | -
HEX1: Hexokinase (D-glucose:ATP) | ATP + D-Glucose -> ADP + D-Glucose 6-phosphate + H+ | cytosol | 2.7.1.2 | WP_039914134.1 | -
GLBRAN2: 1,4-alpha-glucan branching enzyme (glycogen -> bglycogen) | Glycogen -> Branching glycogen | cytosol | 2.4.1.18 | WP_039913759.1 | -
GLDBRAN2: Glycogen debranching enzyme (bglycogen -> glycogen) | Branching glycogen -> Glycogen | cytosol | 2.4.1.18 | WP_052417676.1 | -
GLCP: Glycogen phosphorylase | Glycogen + Phosphate -> D-Glucose 1-phosphate | cytosol | - | WP_039913759.1 or WP_039914984.1 or WP_052417296.1 | -
GLGC: Glucose-1-phosphate adenylyltransferase | ATP + D-Glucose 1-phosphate + H+ -> ADPglucose + Diphosphate | cytosol | 2.7.7.27 | WP_039913755.1 | -
GLCS1: Glycogen synthase (ADPGlc) | ADPglucose -> ADP + Glycogen + H+ | cytosol | 2.4.1.21 | WP_039913761.1 or WP_052417510.1 | -